GRMZM2G414159 targets
Zea mays, PlantRegMap

Family: Trihelix
Method: promoter motif matches that lie in conserved elements or pass the FunTFBS conservation filter

Targets with a functional binding site (FunTFBS) (22):
GRMZM5G852776 GRMZM2G144387 GRMZM2G173103 GRMZM2G011436 GRMZM5G809869 GRMZM2G121070 GRMZM2G158034 GRMZM2G145034 GRMZM2G375064 GRMZM2G099860 GRMZM2G349603 GRMZM2G076613 GRMZM2G112596 GRMZM2G149315 GRMZM2G554644 GRMZM2G470242 GRMZM2G058472 GRMZM2G134628 GRMZM2G152891 GRMZM2G127581 MIR396h GRMZM2G453684

Targets with a motif in a conserved element (39):
GRMZM2G043530, AC199183.3_FG001, GRMZM2G134419, GRMZM2G073750, GRMZM2G092689, GRMZM5G816228, GRMZM2G072088, GRMZM2G091313, GRMZM2G330519, GRMZM2G067734, GRMZM2G148249, GRMZM2G432722, GRMZM2G088736, AC190632.2_FG004, MIR394b, GRMZM2G006493, GRMZM2G130544, GRMZM2G103119, GRMZM2G025215, GRMZM2G175531, AC202091.4_FG003, GRMZM2G138479, GRMZM2G177220, GRMZM2G062348, GRMZM2G005435,
GRMZM2G016973, MIR166c, GRMZM2G178261, GRMZM2G369993, GRMZM2G459645, GRMZM2G155106, GRMZM2G133428, GRMZM2G121785, GRMZM2G015972, GRMZM2G108723, GRMZM2G130375, GRMZM2G089850, GRMZM2G033570, GRMZM2G030528
